Organism: Laccaria bicolor S238N-H82. Proteins placed by automatic annotation (unreviewed entries).

Sub-pathway: alpha-D-mannose 1-phosphate from D-fructose 6-phosphate
Step 1 of 2: mannose-6-phosphate isomerase (EC 5.3.1.8). Genes: LACBIDRAFT_256137 (B0E0U7)
  D-mannose 6-phosphate = D-fructose 6-phosphate [RHEA:12356]
Step 2 of 2: phosphomannomutase (EC 5.4.2.8). Genes: ALG4 (LACBIDRAFT_329533, B0DIC3)
  alpha-D-mannose 1-phosphate = D-mannose 6-phosphate [RHEA:11140]

Pathway: GDP-alpha-D-mannose biosynthesis (nucleotide-sugar biosynthesis) in Laccaria bicolor S238N-H82.
